Thiamine diphosphate biosynthesis in Emergencia timonensis

Class: Cofactor biosynthesis. Proteins placed by automatic annotation (unreviewed entries).

Sub-pathway: 4-methyl-5-(2-phosphoethyl)-thiazole from 5-(2-hydroxyethyl)-4-methylthiazole
Step 1 of 1: hydroxyethylthiazole kinase (EC 2.7.1.50). Genes: thiM (DW099_12525, A0A415E1Q4)
  5-(2-hydroxyethyl)-4-methylthiazole + ATP = 4-methyl-5-(2-phosphooxyethyl)-thiazole + ADP + H(+) [RHEA:24212]

Sub-pathway: thiamine phosphate from 4-amino-2-methyl-5-diphosphomethylpyrimidine and 4-methyl-5-(2-phosphoethyl)-thiazole
Step 1 of 1: thiamine phosphate synthase (EC 2.5.1.3). Genes: thiE (DW099_12530, A0A415E1T9)
  2-(2-carboxy-4-methylthiazol-5-yl)ethyl phosphate + 4-amino-2-methyl-5-(diphosphooxymethyl)pyrimidine + 2 H(+) = thiamine phosphate + CO2 + diphosphate [RHEA:47848]
  4-methyl-5-(2-phosphooxyethyl)-thiazole + 4-amino-2-methyl-5-(diphosphooxymethyl)pyrimidine + H(+) = thiamine phosphate + diphosphate [RHEA:22328]
  2-[(2R,5Z)-2-carboxy-4-methylthiazol-5(2H)-ylidene]ethyl phosphate + 4-amino-2-methyl-5-(diphosphooxymethyl)pyrimidine + 2 H(+) = thiamine phosphate + CO2 + diphosphate [RHEA:47844]

Not placed at a step:
Member: tRNA uracil 4-sulfurtransferase (EC 2.8.1.4). Genes: thiI (DW099_09750, A0A415E4V1)
  [ThiI sulfur-carrier protein]-S-sulfanyl-L-cysteine + a uridine in tRNA + 2 reduced [2Fe-2S]-[ferredoxin] + ATP + H(+) = [ThiI sulfur-carrier protein]-L-cysteine + a 4-thiouridine in tRNA + 2 oxidized [2Fe-2S]-[ferredoxin] + AMP + diphosphate [RHEA:24176]
  [ThiS sulfur-carrier protein]-C-terminal Gly-Gly-AMP + S-sulfanyl-L-cysteinyl-[cysteine desulfurase] + AH2 = [ThiS sulfur-carrier protein]-C-terminal-Gly-aminoethanethioate + L-cysteinyl-[cysteine desulfurase] + A + AMP + 2 H(+) [RHEA:43340]
Member: phosphomethylpyrimidine synthase (EC 4.1.99.17). Genes: thiC (DW099_17405, A0A415DW73)
  5-amino-1-(5-phospho-beta-D-ribosyl)imidazole + S-adenosyl-L-methionine = 4-amino-2-methyl-5-(phosphooxymethyl)pyrimidine + CO + 5'-deoxyadenosine + formate + L-methionine + 3 H(+) [RHEA:24840]
Member: thiazole synthase (EC 2.8.1.10). Genes: thiG (DW099_18085, A0A415DVE0)
  [ThiS sulfur-carrier protein]-C-terminal-Gly-aminoethanethioate + 2-iminoacetate + 1-deoxy-D-xylulose 5-phosphate = [ThiS sulfur-carrier protein]-C-terminal Gly-Gly + 2-[(2R,5Z)-2-carboxy-4-methylthiazol-5(2H)-ylidene]ethyl phosphate + 2 H2O + H(+) [RHEA:26297]
